One subsystem of Gut microbiome atlas model msp_0656, a genome-scale metabolic model of Succinatimonas sp. UBA2849 & sp. CAG:777 (metagenomic species pangenome msp_0656): 18 reactions.
The model file names no subsystems; reactions are grouped by the subsystem or pathway that their identifiers have in BiGG, VMH, KEGG or MetaCyc, so a group may be only a fragment of its pathway.

1. L-Tyrosine:tRNA(Tyr) ligase (AMP-forming), EC 6.1.1.1
   ATP + H+ + L-Tyrosine + tRNA(Tyr) -> PPi + AMP + L-Tyrosyl-tRNA(Tyr)  (cytosol)

2. L-Alanine:tRNA(Ala) ligase (AMP-forming), EC 6.1.1.7
   ATP + L-Alanine + H+ + tRNA(Ala) -> PPi + AMP + L-Alanyl-tRNA  (cytosol)

3. L-Arginine:tRNA(Arg) ligase (AMP-forming), EC 6.1.1.19
   ATP + L-Arginine + H+ + tRNA(Arg) -> PPi + AMP + L-Arginyl-tRNA  (cytosol)

4. L-Asparagine:tRNA(Asn) ligase (AMP-forming), EC 6.1.1.22
   ATP + H+ + L-Asparagine + tRNA(Asn) -> PPi + AMP + Asn-tRNA(Asn)  (cytosol)

5. L-Cysteine:tRNA(Cys) ligase (AMP-forming), EC 6.1.1.16
   ATP + H+ + L-Cysteine + tRNA(Cys) -> PPi + AMP + L-Cysteinyl-tRNA(Cys)  (cytosol)

6. L-Glutamine:tRNA(Gln) ligase (AMP-forming), EC 6.1.1.18
   ATP + L-Glutamine + H+ + tRNA(Gln) -> PPi + AMP + Gln-tRNA(Gln)  (cytosol)

7. Glycine:tRNA(Gly) ligase (AMP-forming), EC 6.1.1.14
   ATP + Glycine + H+ + tRNA(Gly) -> PPi + AMP + Glycyl-tRNA(Gly)  (cytosol)

8. L-Histidine:tRNA(His) ligase (AMP-forming), EC 6.1.1.21
   ATP + H+ + L-Histidine + tRNA(His) -> PPi + AMP + L-Histidyl-tRNA(His)  (cytosol)

9. L-Isoleucine:tRNA(Ile) ligase (AMP-forming), EC 6.1.1.5
   ATP + H+ + L-Isoleucine + tRNA(Ile) -> PPi + AMP + L-Isoleucyl-tRNA(Ile)  (cytosol)

10. L-Leucine:tRNA(Leu) ligase (AMP-forming), EC 6.1.1.4
   ATP + H+ + L-Leucine + tRNA(Leu) -> PPi + AMP + L-Leucyl-tRNA  (cytosol)

11. L-Methionine:tRNAMet ligase (AMP-forming), EC 6.1.1.10
   ATP + L-Methionine + H+ + tRNA(Met) -> PPi + AMP + L-Methionyl-tRNA  (cytosol)

12. L-Phenylalanine:tRNA(Ala) ligase (AMP-forming), EC 6.1.1.20
   ATP + L-Phenylalanine + H+ + tRNA(Phe) -> PPi + AMP + L-Phenylalanyl-tRNA(Phe)  (cytosol)

13. L-Proline:tRNA(Pro) ligase (AMP-forming), EC 6.1.1.15
   ATP + H+ + L-Proline + tRNA(Pro) -> PPi + AMP + L-Prolyl-tRNA(Pro)  (cytosol)

14. L-Serine:tRNA(Ser) ligase (AMP-forming), EC 6.1.1.11
   ATP + L-Serine + tRNA(Ser) -> PPi + AMP + L-Seryl-tRNA(Ser)  (cytosol)

15. L-Threonine:tRNA(Thr) ligase (AMP-forming), EC 6.1.1.3
   ATP + L-Threonine + tRNA(Thr) -> PPi + AMP + L-Threonyl-tRNA(Thr)  (cytosol)

16. L-Tryptophan -tRNA(Trp) ligase (AMP-forming), EC 6.1.1.2
   ATP + L-Tryptophan + H+ + tRNA(Trp) -> PPi + AMP + L-Tryptophanyl-tRNA(Trp)  (cytosol)

17. L-Valine:tRNAVal ligase (AMP-forming), EC 6.1.1.9
   ATP + H+ + L-Valine + tRNA(Val) -> PPi + AMP + L-Valyl-tRNA(Val)  (cytosol)

18. L-Aspartate:tRNA(Asp) ligase (AMP-forming), EC 6.1.1.12, 6.1.1.23
   ATP + L-Aspartate + H+ + tRNA(Asp) -> PPi + AMP + L-Aspartyl-tRNA(Asp)  (cytosol)

Subsystem: Aminoacyl-tRNA biosynthesis